Glyoxylate cycle in Jhaorihella thermophila

Class: Carbohydrate metabolism. Proteins placed by automatic annotation (unreviewed entries).

Sub-pathway: (S)-malate from isocitrate
Step 2 of 2: malate synthase (EC 2.3.3.9). Genes: glcB (SAMN05421751_101365, A0A1H5S6B4)
  glyoxylate + acetyl-CoA + H2O = (S)-malate + CoA + H(+) [RHEA:18181]
